# A6K8M5
Organism: Rattus norvegicus (translated from human by orthology)
Evidence: text mining, prediction, high-throughput screens or automatic expansion of pathway diagrams; not curated as such by hand
Identifier: A6K8M5

Text-mined or predicted regulation:
- Transcription factors without a cited paper, each regulates transcription of A6K8M5: Egr1 [HOCOMOCO, PAZAR, DoRothEA confidence C]; Ets1, Fos [PAZAR, DoRothEA confidence D]; Mbd2 [ReMap, DoRothEA confidence D]